Geraniol degradation in Legionella sainthelensi
Subsystem of 28087.13 (emmamglass/ProbioticsAndWomensHealth), a genome-scale metabolic model of Legionella sainthelensi. It holds 5 reactions and 4 genes.
The model file names no subsystems; reactions are grouped by the subsystem or pathway that their identifiers have in BiGG, VMH, KEGG or MetaCyc, so a group may be only a fragment of its pathway.
Identifiers like lsh:CAB17_09575 are KEGG genes, often of other species, which seem to stand in for this genome's matching genes.

reaction | equation | compartment | EC | gene rule | PMID
3-Hydroxy-3-(4-Methylpent-3-En-1-Yl)Glutaryl-Coa Acetate-Lyase (7-Methyl-3-Oxooct-6-Enoyl-Coa-Forming) | 3-Hydroxy-3-(4-methylpent-3-en-1-yl)glutaryl-CoA <=> 7-Methyl-3-oxo-6-octenoyl-CoA + Acetate | cytosol | 4.1.3.26, 4.1.3.4 | lsh:CAB17_09575 | -
7-methyl-3-oxo-6-octenoyl-CoA:acetyl-CoA C-acyltransferase | CoA + 7-Methyl-3-oxo-6-octenoyl-CoA <=> 5-Methylhex-4-enoyl-CoA + Acetyl-CoA | cytosol | 2.3.1.-, 2.3.1.16 | lsh:CAB17_16930 | -
3-methylcrotonyl-CoA:acetyl-CoA C-acyltransferase | 5-Methyl-3-oxo-4-hexenoyl-CoA + CoA <=> Acetyl-CoA + Dimethylacryloyl-CoA | cytosol | 2.3.1.-, 2.3.1.16 | lsh:CAB17_16930 | -
3-hydroxy-5-methylhex-4-enoyl-CoA hydro-lyase | (2E)-5-Methylhexa-2,4-dienoyl-CoA + H2O <=> 3-Hydroxy-5-methylhex-4-enoyl-CoA | cytosol | 4.2.1.-, 4.2.1.17 | lsh:CAB17_08795 or lsh:CAB17_13055 | -
3-hydroxy-5-methylhex-4-enoyl-CoA:NAD+ oxidoreductase | NAD + 3-Hydroxy-5-methylhex-4-enoyl-CoA <=> 5-Methyl-3-oxo-4-hexenoyl-CoA + NADH + H+ | cytosol | 1.1.1.35 | lsh:CAB17_13055 | -